# Pinene, camphor and geraniol degradation - Paenibacillus naphthalenovorans
KEGG pathway pnp00907
Organism: Paenibacillus naphthalenovorans (Prokaryotes > Bacteria > Bacilli > Paenibacillus)
The steps and any description are KEGG's general ones. This genome's genes are matched to them by orthology.
Class: Metabolism > Metabolism of terpenoids and polyketides

## Reactions
- 7-Methyl-3-oxo-6-octenoyl-CoA => 5-Methylhex-4-enoyl-CoA. 7-Methyl-3-oxo-6-octenoyl-CoA + CoA <=> 5-Methylhex-4-enoyl-CoA + Acetyl-CoA (R08091, EC 2.3.1.16). Catalysed by acetyl-CoA acyltransferase: IJ22_36080.
- 5-Methyl-3-oxo-4-hexenoyl-CoA => 3-Methylcrotonyl-CoA. 5-Methyl-3-oxo-4-hexenoyl-CoA + CoA <=> 3-Methylcrotonyl-CoA + Acetyl-CoA (R08095, EC 2.3.1.16). Catalysed by acetyl-CoA acyltransferase: IJ22_36080.
